Organism: Micromonospora cremea. Proteins placed by automatic annotation (unreviewed entries).

Sub-pathway: dimethylallyl diphosphate from (2E)-4-hydroxy-3-methylbutenyl diphosphate
Step 1 of 1: 4-hydroxy-3-methylbut-2-enyl diphosphate reductase (EC 1.17.7.4). Genes: ispH (SAMN04489832_5593, A0A1N6AIM5)
  isopentenyl diphosphate + 2 oxidized [2Fe-2S]-[ferredoxin] + H2O = (2E)-4-hydroxy-3-methylbut-2-enyl diphosphate + 2 reduced [2Fe-2S]-[ferredoxin] + 2 H(+) [RHEA:24488]
  dimethylallyl diphosphate + 2 oxidized [2Fe-2S]-[ferredoxin] + H2O = (2E)-4-hydroxy-3-methylbut-2-enyl diphosphate + 2 reduced [2Fe-2S]-[ferredoxin] + 2 H(+) [RHEA:24825]

Sub-pathway: dimethylallyl diphosphate from isopentenyl diphosphate
Step 1 of 1: isopentenyl-diphosphate Delta-isomerase (EC 5.3.3.2). Genes: idi (SAMN04489832_4951, A0A1N6A526)
  isopentenyl diphosphate = dimethylallyl diphosphate [RHEA:23284]

Pathway: dimethylallyl diphosphate biosynthesis (isoprenoid biosynthesis) in Micromonospora cremea.
